Murein Biosynthesis in Halomonas korlensis CGMCC 1 6981
Subsystem of EMBL GEMs Halomonas korlensis CGMCC 1 6981, a genome-scale metabolic model of Halomonas korlensis CGMCC 1 6981. It holds 12 reactions and 8 genes.
The model file names no subsystems; reactions are grouped by the subsystem or pathway that their identifiers have in BiGG, VMH, KEGG or MetaCyc, so a group may be only a fragment of its pathway.

- N-Acetyl-D-mannosamine + H2O + Phosphoenolpyruvate -> N-Acetylneuraminate + Phosphate in the cytosol. N-Acetylneuraminate pyruvate-lyase (EC 2.5.1.56), no gene assigned.
- H2O + Two linked disacharide pentapeptide and tripeptide murein units (uncrosslinked, middle of chain) -> D-Alanine + Two linked disacharide tetrapeptide and tripeptide murein units (uncrosslinked, middle of chain) in the periplasm. Murein D,D-carboxypeptidase (murein5p3p) (periplasm) (EC 3.4.16.4), encoded by WP_089792394.1 or WP_089793982.1 or WP_089796460.1.
- 2 Undecaprenyl-diphospho-N-acetylmuramoyl-(N-acetylglucosamine)-L-ala-D-glu-meso-2,6-diaminopimeloyl-D-ala-D-ala [cytosol] -> 2 H+ [cytosol] + 2 Undecaprenyl diphosphate [cytosol] + Two linked disacharide pentapeptide murein units (uncrosslinked, middle of chain) [periplasm]. Murein polymerizing transglycosylase, encoded by WP_089794529.1 or WP_089796695.1 or (WP_089794529.1 and WP_089797160.1) or (WP_089796695.1 and WP_089797160.1).
- Two linked disacharide pentapeptide murein units (uncrosslinked, middle of chain) -> D-Alanine + Two disacharide linked murein units, pentapeptide crosslinked tetrapeptide (A2pm->D-ala) (middle of chain) in the periplasm. Murein crosslinking transpeptidase 1A:(A2pm->D-ala) (periplasm), encoded by WP_089792403.1 or WP_089794529.1 or WP_089796695.1 or WP_089797016.1.
- H2O + Two disacharide linked murein units, pentapeptide crosslinked tetrapeptide (A2pm->D-ala) (middle of chain) -> D-Alanine + Two disacharide linked murein units, tetrapeptide corsslinked tetrapeptide (A2pm->D-ala) (middle of chain) in the periplasm. Murein D,D-carboxypeptidase (murein5px4p) (periplasm) (EC 3.4.16.4), encoded by WP_089792394.1 or WP_089793982.1 or WP_089796460.1.
- Two linked disacharide pentapeptide murein units (uncrosslinked, middle of chain) -> D-Alanyl-D-alanine + Two disacharide linked murein units, pentapeptide corsslinked tripeptide (A2pm->A2pm) (middle of chain) in the periplasm. Murein crosslinking transpeptidase 1B:(A2pm->A2pm) (periplasm), encoded by WP_089794529.1 or WP_089796695.1.
- H2O + Two disacharide linked murein units, pentapeptide corsslinked tripeptide (A2pm->A2pm) (middle of chain) -> D-Alanyl-D-alanine + Two disacharide linked murein units, tripeptide crosslinked tripeptide (A2pm->A2pm) (middle of chain) in the periplasm. Murein L,D-carboxypeptidase (murein5px3p) (periplasm) (EC 3.4.17.13), no gene assigned.
- H2O + Two linked disacharide pentapeptide murein units (uncrosslinked, middle of chain) -> D-Alanine + Two linked disacharide pentapeptide and tetrapeptide murein units (uncrosslinked, middle of chain) in the periplasm. Murein D,D-carboxypeptidase (murein5p5p) (periplasm) (EC 3.4.16.4), encoded by WP_089792394.1 or WP_089793982.1 or WP_089796460.1.
- H2O + Two linked disacharide pentapeptide and tetrapeptide murein units (uncrosslinked, middle of chain) -> D-Alanine + Two linked disacharide tetrapeptide murein units (uncrosslinked, middle of chain) in the periplasm. Murein D,D-carboxypeptidase (murein5p4p) (periplasm) (EC 3.4.16.4), encoded by WP_089792394.1 or WP_089793982.1 or WP_089796460.1.
- Undecaprenyl-diphospho-N-acetylmuramoyl-(N-acetylglucosamine)-L-ala-D-glu-meso-2,6-diaminopimeloyl-D-ala-D-ala [cytosol] + Two linked disacharide pentapeptide murein units (uncrosslinked, middle of chain) [periplasm] -> H+ [cytosol] + Undecaprenyl diphosphate [cytosol] + Three linked disacharide pentapeptide murein units (uncrosslinked, middle of chain) [periplasm]. Murein polymerizing transglycosylase 2 (three linked units), encoded by WP_089794529.1 or WP_089796695.1 or (WP_089794529.1 and WP_089797160.1) or (WP_089796695.1 and WP_089797160.1).
- Three linked disacharide pentapeptide murein units (uncrosslinked, middle of chain) -> 2 D-Alanine + Three disacharide linked murein units (pentapeptide crosslinked tetrapeptide (A2pm->D-ala) tetrapeptide corsslinked tetrapeptide (A2pm->D-ala)) (middle of chain) in the periplasm. Murein crosslinking transpeptidase 1A:(A2pm->D-ala) (periplasm), encoded by WP_089792403.1 or WP_089794529.1 or WP_089796695.1 or WP_089797016.1.
- H2O + Three disacharide linked murein units (pentapeptide crosslinked tetrapeptide (A2pm->D-ala) tetrapeptide corsslinked tetrapeptide (A2pm->D-ala)) (middle of chain) -> D-Alanine + Three disacharide linked murein units (tetrapeptide crosslinked tetrapeptide (A2pm->D-ala) & tetrapeptide corsslinked tetrapeptide (A2pm->D-ala)) (middle of chain) in the periplasm. Murein D,D-carboxypeptidase (murein5px4px4p) (periplasm) (EC 3.4.16.4), encoded by WP_089792394.1 or WP_089793982.1 or WP_089796460.1.